7-cyano-7-deazaguanine biosynthesis in Chitinophaga silvisoli

Class: Purine metabolism. Proteins placed by automatic annotation (unreviewed entries).

Member: 6-carboxytetrahydropterin synthase (EC 4.1.2.50). Genes: DXN04_13430 (A0A3E1P274), DXN04_05355 (A0A3E1P9T9)
  7,8-dihydroneopterin 3'-triphosphate + H2O = 6-carboxy-5,6,7,8-tetrahydropterin + triphosphate + acetaldehyde + 2 H(+) [RHEA:27966]
Member: 7-carboxy-7-deazaguanine synthase (EC 4.3.99.3). Genes: queE (DXN04_13290, A0A3E1P237)
  6-carboxy-5,6,7,8-tetrahydropterin + H(+) = 7-carboxy-7-carbaguanine + NH4(+) [RHEA:27974]
